A KEGG organism pathway
Organism: Solidesulfovibrio sp. DCME (Prokaryotes > Bacteria > Thermodesulfobacteriota > Solidesulfovibrio)
The steps and any description are KEGG's general ones. This genome's genes are matched to them by orthology.
Only part of this genome's gene assignments is listed here.

Genes:
- icd (ACP59X_08340): isocitrate dehydrogenase [K00031; EC 1.1.1.42]
- nudC (ACP59X_08965): NAD+ diphosphatase [K03426; EC 3.6.1.22]

This pathway is Peroxisome - Solidesulfovibrio sp. DCME.
KEGG pathway soli04146
Class: Cellular Processes > Transport and catabolism

Peroxisomes are essential organelles that play a key role in redox signalling and lipid homeostasis. They contribute to many crucial metabolic processes such as fatty acid oxidation, biosynthesis of ether lipids and free radical detoxification. The biogenesis of peroxisomes starts with the early peroxins PEX3, PEX16 and PEX19 and proceeds via several steps. The import of membrane proteins into peroxisomes needs PEX19 for recognition, targeting and insertion via docking at PEX3. Matrix proteins in the cytosol are recognized by peroxisomal targeting signals (PTS) and transported to the docking complex at the peroxisomal membrane. Peroxisomes' deficiencies lead to severe and often fatal inherited peroxisomal disorders (PD). PDs are usually classified in two groups. The first group is disorders of peroxisome biogenesis which include Zellweger syndrome, and the second group is single peroxisomal enzyme deficiencies.
